Tetrahydrofolylpolyglutamate biosynthesis in Grifola frondosa

Class: Cofactor biosynthesis. Proteins placed by automatic annotation (unreviewed entries).

Member: tetrahydrofolate synthase (EC 6.3.2.17). Genes: MET7 (A0H81_04013, A0A1C7MGN5)
  (6S)-5,6,7,8-tetrahydrofolyl-(gamma-L-Glu)(n) + L-glutamate + ATP = (6S)-5,6,7,8-tetrahydrofolyl-(gamma-L-Glu)(n+1) + ADP + phosphate + H(+) [RHEA:10580]
